Isoleucine, leucine, valine biosynthesis in Geosporobacter ferrireducens IRF9

Genome GCF_001750685.1 (Clostridia); 11 of 11 orthologous groups present.

- IlvA, Threonine deaminase (COG1171; EC 4.3.1.19): Gferi_RS03420 (WP_207645794.1, 338 aa), Gferi_RS05160 (WP_069974565.1, 408 aa), Gferi_RS15005 (WP_236932606.1, 414 aa), Gferi_RS17030 (WP_069978577.1, 93 aa)
- IlvB, Acetolactate synthase large subunit (COG0028; EC 2.2.1.6): Gferi_RS05560 (WP_069974637.1, 551 aa), Gferi_RS13455 (WP_069977298.1, 600 aa), Gferi_RS15725 (WP_069978125.1, 544 aa), Gferi_RS19480 (WP_069979452.1, 578 aa)
- IlvH, Acetolactate synthase small subunit (COG0440; EC 2.2.1.6): Gferi_RS05575 (WP_069974640.1, 88 aa), Gferi_RS15730 (WP_207645759.1, 176 aa)
- IlvC, Ketol-acid reductoisomerase (COG0059; EC 1.1.1.86): Gferi_RS05570 (WP_069974639.1, 330 aa)
- IlvD, Dihydroxyacid dehydratase (COG0129; EC 4.2.1.9): Gferi_RS05565 (WP_069974638.1, 552 aa), Gferi_RS14405 (WP_069977648.1, 556 aa)
- LeuA, Isopropylmalate synthase (COG0119; EC 2.3.3.13): Gferi_RS13495 (WP_236932733.1, 315 aa), Gferi_RS15735 (WP_069978129.1, 508 aa), Gferi_RS17980 (WP_069978936.1, 335 aa), Gferi_RS18760 (WP_069979174.1, 377 aa)
- LeuC, 3-isopropylmalate dehydratase large subunit (COG0065; EC 4.2.1.33): Gferi_RS08470 (WP_069975483.1, 420 aa), Gferi_RS15740 (WP_069978131.1, 422 aa), Gferi_RS18210 (WP_069979005.1, 423 aa)
- LeuD, 3-isopropylmalate dehydratase small subunit (COG0066; EC 4.2.1.33): Gferi_RS08465 (WP_179948118.1, 167 aa), Gferi_RS15745 (WP_069978133.1, 164 aa), Gferi_RS18215 (WP_069979006.1, 166 aa)
- IlvE, Branched-chain amino acid aminotransferase (COG0115; EC 2.6.1.42): Gferi_RS07335 (WP_069975023.1, 341 aa), Gferi_RS20625 (WP_236932633.1, 279 aa), Gferi_RS25415 (WP_069980905.1, 274 aa)
- AspB, Alanine aminotransferase (COG0436; EC 2.6.1.2): Gferi_RS00605 (WP_069973768.1, 395 aa), Gferi_RS06735 (WP_069974857.1, 373 aa), Gferi_RS07160 (WP_069974961.1, 387 aa), Gferi_RS14125 (WP_069977544.1, 438 aa), Gferi_RS17015 (WP_069978573.1, 410 aa), Gferi_RS18530 (WP_069979126.1, 392 aa), Gferi_RS27295 (WP_069981638.1, 397 aa)
- TyrB, Aromatic amino acid transferase (COG1448; EC 2.6.1.57): Gferi_RS16560 (WP_069978420.1, 416 aa)
